Maackiain biosynthesis

Organism: Selaginella moellendorffii
Source: Plant Reactome R-SMO-1119395

Inferred computationally, by protein orthology, from the curated rice pathway; names of forms and residue numbers follow that pathway's proteins.

Part of: Secondary metabolism

Steps:

(1) 2'-hydroxypseudobaptigenin+NADPH->(-)-sophorol+NADP+
Reaction: 2'-hydroxypseudobaptigenin + NADPH → (-)-sophorol + NADP+
Compartment: cytosol
Catalysed by: Homologues of isoflavone reductase homolog IRL (LOC_OS01G01650.1), 2'-hydroxyisoflavone reductase activity (EC 1.3.1.45)
Where:
  Homologues of isoflavone reductase homolog IRL (LOC_OS01G01650.1) = any of LOC9638907, LOC9648887

Members (2): LOC9638907, LOC9648887